Galactose metabolism in Corynebacterium endometrii

Class: Carbohydrate metabolism. Proteins placed by automatic annotation (unreviewed entries).

Member: UDP-glucose 4-epimerase (EC 5.1.3.2). Genes: galE2 (CENDO_06585, A0A4P7QFS1)
  UDP-alpha-D-glucose = UDP-alpha-D-galactose [RHEA:22168]
